Protein biosynthesis > translation termination
Tripterygium wilfordii, MapMan bin assignment (PLAZA 5.0)

Identifier: 17.6
Parent bin: Protein biosynthesis
Child terms with annotated genes: Protein biosynthesis > translation termination > ribosome recycling factor (RLI/ABCE) (2)

Protein biosynthesis > translation termination > ribosome recycling factor (RLI/ABCE) (2):
TWI32G0472 TWI60G1580
